3-deoxy-D-manno-octulosonate biosynthesis in Cnuella takakiae

Class: Carbohydrate biosynthesis. Proteins placed by automatic annotation (unreviewed entries).

Sub-pathway: 3-deoxy-D-manno-octulosonate from D-ribulose 5-phosphate
Step 2 of 3: 3-deoxy-8-phosphooctulonate synthase (EC 2.5.1.55). Genes: SAMN05444008_102313 (A0A1M4VLY9)
  D-arabinose 5-phosphate + phosphoenolpyruvate + H2O = 3-deoxy-alpha-D-manno-2-octulosonate-8-phosphate + phosphate [RHEA:14053]
